Organism: Mastigocoleus testarum BC008. Proteins placed by automatic annotation (unreviewed entries).

Sub-pathway: FMN from riboflavin (ATP route)
Step 1 of 1: riboflavin kinase (EC 2.7.1.26); FAD synthase (EC 2.7.7.2). Genes: BC008_28940 (A0A0V7ZRU0)
  riboflavin + ATP = FMN + ADP + H(+) [RHEA:14357]
  FMN + ATP + H(+) = FAD + diphosphate [RHEA:17237]

Pathway: FMN biosynthesis (cofactor biosynthesis) in Mastigocoleus testarum BC008.
